Glycolysis / Gluconeogenesis - Microbacterium aurantiacum
KEGG pathway mcw00010
Organism: Microbacterium aurantiacum (Prokaryotes > Bacteria > Actinomycetota > Microbacterium)
Projected from a reference pathway through KEGG orthologs, so not all of it need apply to this organism.
Only part of this genome's gene assignments is listed here.
Class: Metabolism > Carbohydrate metabolism

Pyruvate oxidation, pyruvate => acetyl-CoA (module M00307, complete in this genome):
1) Pyruvate + Thiamin diphosphate => 2-(alpha-Hydroxyethyl)thiamine diphosphate. Pyruvate + Thiamin diphosphate <=> 2-(alpha-Hydroxyethyl)thiamine diphosphate + CO2 (R00014, EC 1.2.4.1). Catalysed by pyruvate dehydrogenase E1 component: A8L33_10645.
2) 2-(alpha-Hydroxyethyl)thiamine diphosphate + Enzyme N6-(lipoyl)lysine <=> [Dihydrolipoyllysine-residue acetyltransferase] S-acetyldihydrolipoyllysine + Thiamin diphosphate (R03270, EC 1.2.4.1). Catalysed by pyruvate dehydrogenase E1 component: A8L33_10645.
3) [Dihydrolipoyllysine-residue acetyltransferase] S-acetyldihydrolipoyllysine <=> Acetyl-CoA + Enzyme N6-(dihydrolipoyl)lysine. Acetyl-CoA + Enzyme N6-(dihydrolipoyl)lysine <=> CoA + [Dihydrolipoyllysine-residue acetyltransferase] S-acetyldihydrolipoyllysine (R02569, EC 2.3.1.12). Catalysed by pyruvate dehydrogenase E2 component (dihydrolipoyllysine-residue acetyltransferase): A8L33_10500.
- Alternative to steps 1-3: Pyruvate => Acetyl-CoA. Pyruvate + CoA + NAD+ <=> Acetyl-CoA + CO2 + NADH + H+ (R00209, EC 1.2.1.104). Catalysed by pyruvate dehydrogenase E1 component: A8L33_10645; dihydrolipoyl dehydrogenase: A8L33_09035, A8L33_10495; pyruvate dehydrogenase E2 component (dihydrolipoyllysine-residue acetyltransferase): A8L33_10500.
4) Enzyme N6-(dihydrolipoyl)lysine <=> Enzyme N6-(lipoyl)lysine. Enzyme N6-(dihydrolipoyl)lysine + NAD+ <=> Enzyme N6-(lipoyl)lysine + NADH + H+ (R07618, EC 1.8.1.4). Catalysed by dihydrolipoyl dehydrogenase: A8L33_09035, A8L33_10495.

Glycolysis (Embden-Meyerhof pathway), glucose => pyruvate (module M00001, partly present):
1) alpha-D-Glucose => alpha-D-Glucose 6-phosphate. ATP + alpha-D-Glucose <=> ADP + alpha-D-Glucose 6-phosphate (R01786, EC 2.7.1.2). Catalysed by glucokinase: A8L33_02155; glucokinase: A8L33_09085. Alternatively: Polyphosphate + alpha-D-Glucose <=> Polyphosphate + alpha-D-Glucose 6-phosphate (R02189, EC 2.7.1.63). Catalysed by polyphosphate glucokinase: A8L33_10590.
2) alpha-D-Glucose 6-phosphate <=> D-Fructose 6-phosphate (R13199, EC 5.3.1.9). Catalysed by glucose-6-phosphate isomerase: A8L33_00955, A8L33_09485.
3) D-Fructose 6-phosphate => D-Fructose 1,6-bisphosphate. ATP + D-Fructose 6-phosphate <=> ADP + D-Fructose 1,6-bisphosphate (R00756, EC 2.7.1.11). Catalysed by ATP-dependent phosphofructokinase / diphosphate-dependent phosphofructokinase: A8L33_08300.
4) D-Fructose 1,6-bisphosphate <=> Glycerone phosphate + D-Glyceraldehyde 3-phosphate (R01068, EC 4.1.2.13). Catalysed by fructose-bisphosphate aldolase, class II: A8L33_12360.
5) Glycerone phosphate <=> D-Glyceraldehyde 3-phosphate. Reaction R01015.
6) D-Glyceraldehyde 3-phosphate <=> 3-Phospho-D-glyceroyl phosphate. D-Glyceraldehyde 3-phosphate + Orthophosphate + NAD+ <=> 3-Phospho-D-glyceroyl phosphate + NADH + H+ (R01061, EC 1.2.1.12). Catalysed by glyceraldehyde 3-phosphate dehydrogenase (phosphorylating): A8L33_09455.
7) 3-Phospho-D-glyceroyl phosphate <=> 3-Phospho-D-glycerate. ATP + 3-Phospho-D-glycerate <=> ADP + 3-Phospho-D-glyceroyl phosphate (R01512, EC 2.7.2.3). Catalysed by phosphoglycerate kinase: pgk (A8L33_09460).
8) 3-Phospho-D-glycerate <=> 2-Phospho-D-glycerate. 2-Phospho-D-glycerate <=> 3-Phospho-D-glycerate (R01518, EC 5.4.2.11). Catalysed by 2,3-bisphosphoglycerate-dependent phosphoglycerate mutase: A8L33_13620; 2,3-bisphosphoglycerate-dependent phosphoglycerate mutase: A8L33_09705.
9) 2-Phospho-D-glycerate <=> Phosphoenolpyruvate. 2-Phospho-D-glycerate <=> Phosphoenolpyruvate + H2O (R00658, EC 4.2.1.11). Catalysed by enolase 1/2/3: A8L33_12550.
10) Phosphoenolpyruvate => Pyruvate. ATP + Pyruvate <=> ADP + Phosphoenolpyruvate (R00200, EC 2.7.1.40). Catalysed by pyruvate kinase: A8L33_10235.

Gluconeogenesis, oxaloacetate => fructose-6P (module M00003, partly present):
1) Oxaloacetate => Phosphoenolpyruvate. GTP + Oxaloacetate <=> GDP + Phosphoenolpyruvate + CO2 (R00431, EC 4.1.1.32). Catalysed by phosphoenolpyruvate carboxykinase (GTP): A8L33_07060. Alternatively: ITP + Oxaloacetate <=> IDP + Phosphoenolpyruvate + CO2 (R00726, EC 4.1.1.32). Catalysed by phosphoenolpyruvate carboxykinase (GTP): A8L33_07060.
2) Phosphoenolpyruvate <=> 2-Phospho-D-glycerate. Reaction R00658 (A8L33_12550), as in step 9 of module M00001.
3) 2-Phospho-D-glycerate <=> 3-Phospho-D-glycerate. Reaction R01518 (A8L33_13620, A8L33_09705), as in step 8 of module M00001.
4) 3-Phospho-D-glycerate <=> 3-Phospho-D-glyceroyl phosphate. Reaction R01512 (pgk), as in step 7 of module M00001.
5) 3-Phospho-D-glyceroyl phosphate <=> D-Glyceraldehyde 3-phosphate. Reaction R01061 (A8L33_09455), as in step 6 of module M00001.
6) D-Glyceraldehyde 3-phosphate <=> Glycerone phosphate. Reaction R01015.
7) Glycerone phosphate + D-Glyceraldehyde 3-phosphate <=> D-Fructose 1,6-bisphosphate. Reaction R01068 (A8L33_12360), as in step 4 of module M00001.
8) D-Fructose 1,6-bisphosphate => D-Fructose 6-phosphate. D-Fructose 1,6-bisphosphate + H2O <=> D-Fructose 6-phosphate + Orthophosphate (R00762, EC 3.1.3.11). Catalysed by fructose-1,6-bisphosphatase II: A8L33_12355.

Further reactions:
- alpha-D-Glucose <=> beta-D-Glucose (R01602, EC 5.1.3.3). Catalysed by aldose 1-epimerase: A8L33_01240.
- beta-D-Glucose => beta-D-Glucose 6-phosphate. ATP + beta-D-Glucose <=> ADP + beta-D-Glucose 6-phosphate (R01600, EC 2.7.1.2). Catalysed by glucokinase: A8L33_02155; glucokinase: A8L33_09085.
- beta-D-Glucose => beta-D-Glucose 6-phosphate. Polyphosphate + beta-D-Glucose <=> Polyphosphate + beta-D-Glucose 6-phosphate (R02187, EC 2.7.1.63). Catalysed by polyphosphate glucokinase: A8L33_10590.
- alpha-D-Glucose 6-phosphate <=> beta-D-Glucose 6-phosphate (R02739, EC 5.3.1.9). Catalysed by glucose-6-phosphate isomerase: A8L33_00955, A8L33_09485.
- alpha-D-Glucose 6-phosphate <=> beta-D-Fructose 6-phosphate (R02740, EC 5.3.1.9). Catalysed by glucose-6-phosphate isomerase: A8L33_00955, A8L33_09485.
- D-Fructose 6-phosphate <=> D-Fructose 1,6-bisphosphate. Diphosphate + D-Fructose 6-phosphate <=> Orthophosphate + D-Fructose 1,6-bisphosphate (R00764, EC 2.7.1.90). Catalysed by ATP-dependent phosphofructokinase / diphosphate-dependent phosphofructokinase: A8L33_08300.
- Acetate => Acetyl-CoA. ATP + Acetate + CoA <=> AMP + Diphosphate + Acetyl-CoA (R00235, EC 6.2.1.1). Catalysed by acetyl-CoA synthetase: A8L33_10125, A8L33_13785.
- (S)-Lactate <=> Pyruvate. (S)-Lactate + NAD+ <=> Pyruvate + NADH + H+ (R00703, EC 1.1.1.27). Catalysed by L-lactate dehydrogenase: A8L33_04965.
- Ethanol <=> Acetaldehyde. Ethanol + NAD+ <=> Acetaldehyde + NADH + H+ (R00754, EC 1.1.1.1). Catalysed by alcohol dehydrogenase, propanol-preferring: A8L33_03690, A8L33_12365.
- D-Glucose 1-phosphate <=> alpha-D-Glucose 6-phosphate (R00959, EC 5.4.2.2). Catalysed by phosphoglucomutase: A8L33_01635.

Modules complete in this genome:
- Pyruvate oxidation, pyruvate => acetyl-CoA (M00307)
